Biosynthesis of unsaturated fatty acids - Trichinella spiralis
KEGG pathway tsp01040
Organism: Trichinella spiralis (Eukaryotes > Animals > other Ecdysozoa > Nematodes)
Derived from the reference map by orthology, which does not show that the pathway is active here.
Class: Metabolism > Lipid metabolism

Reactions
- Palmitoyl-CoA => 3-Oxostearoyl-CoA + CO2 + CoA. Malonyl-CoA + Palmitoyl-CoA <=> 3-Oxostearoyl-CoA + CoA + CO2 (R07758, EC 2.3.1.199). Catalysed by elongation of very long chain fatty acids protein 6: Tsp_02709, Tsp_06132.
- 3-Oxostearoyl-CoA + NADPH + H+ => NADP+ + 3-Hydroxyoctadecanoyl-CoA. 3-Oxostearoyl-CoA + NADPH + H+ <=> 3-Hydroxyoctadecanoyl-CoA + NADP+ (R07759, EC 1.1.1.330). Catalysed by 17beta-estradiol 17-dehydrogenase / very-long-chain 3-oxoacyl-CoA reductase: Tsp_02573.
- NADPH + H+ + (2E)-Octadecenoyl-CoA => Stearoyl-CoA. (2E)-Octadecenoyl-CoA + NADPH + H+ <=> Stearoyl-CoA + NADP+ (R07761, EC 1.3.1.93). Catalysed by very-long-chain enoyl-CoA reductase: Tsp_07269.
